Pyridoxal phosphate biosynthesis in Candidatus Nanogingivalaceae bacterium

Genome GCA_015257785.3 (Other_Bacteria); 1 of 8 orthologous groups present.

- PdxB, 4-phosphoerythronate dehydrogenase (COG1052; EC 1.1.1.290): HXK95_000970 (QWB91769.1, 329 aa)
  4-phospho-D-erythronate + NAD(+) = (R)-3-hydroxy-2-oxo-4-phosphooxybutanoate + NADH + H(+)
Not found in this genome: dxs (COG1154), pdxA (COG1995), pdxJ (COG0854), pdxK (COG2240), pdxH (COG0259), SNZ1 (COG0214), SNZ2 (COG0311)
